Organism: Methylosinus trichosporium OB3b, genome GCF_002752655.1 (Alphaproteobacteria); 8 of 9 orthologous groups of one pathway present.

- NadB, Aspartate oxidase (COG0029; EC 1.4.3.16): CQW49_RS10335 (WP_003613564.1, 515 aa)
  L-aspartate + O2 = iminosuccinate + H2O2
- NadA, Quinolinate synthase (COG0379; EC 2.5.1.72): CQW49_RS10345 (WP_003613561.1, 363 aa)
  iminosuccinate + dihydroxyacetone phosphate = quinolinate + phosphate + 2 H2O + H(+)
- NadC, Nicotinate-nucleotide pyrophosphorylase (COG0157; EC 2.4.2.19): CQW49_RS10330 (WP_003613566.1, 282 aa)
  nicotinate beta-D-ribonucleotide + CO2 + diphosphate = quinolinate + 5-phospho-alpha-D-ribose 1-diphosphate + 2 H(+)
- PncB, Nicotinate phosphoribosyltransferase (COG1488; EC 6.3.4.21): CQW49_RS12070 (WP_003612269.1, 460 aa), CQW49_RS24020 (WP_003615645.1, 461 aa)
  5-phospho-alpha-D-ribose 1-diphosphate + nicotinate + ATP + H2O = nicotinate beta-D-ribonucleotide + ADP + phosphate + diphosphate
- NadD, Nicotinate mononucleotide adenylyltransferase (COG1057; EC 2.7.7.18): CQW49_RS15725 (WP_040566413.1, 188 aa)
  nicotinate beta-D-ribonucleotide + ATP + H(+) = deamido-NAD(+) + diphosphate
- NadE, NAD+ synthase (COG0171; EC 6.3.1.5): CQW49_RS00090 (WP_003614438.1, 676 aa)
  deamido-NAD(+) + NH4(+) + ATP = AMP + diphosphate + NAD(+) + H(+)
- NadR, Nicotinamide mononucleotide adenylyltransferase (COG1056; EC 2.7.7.1): CQW49_RS24025 (WP_003615646.1, 359 aa)
  beta-nicotinamide D-ribonucleotide + ATP + H(+) = diphosphate + NAD(+)
- PncC, Nicotinamide mononucleotide deamidase (COG1546; EC 3.5.1.42): CQW49_RS01690 (WP_003613212.1, 166 aa)
  beta-nicotinamide D-ribonucleotide + H2O = nicotinate beta-D-ribonucleotide + NH4(+)
Not found in this genome: NadR3 (COG3172)

Pathway or system: NAD biosynthesis.
